Organism: Solanum tuberosum
Source: MapMan bin assignment (PLAZA 5.0)

Genes assigned to this bin (1):
- LOC102589203 (probable tRNA N6-adenosine threonylcarbamoyltransferase, mitochondrial)

MapMan bin: RNA processing > RNA modification > N6-threonylcarbamoylation > mitochondrial tRNA threonylcarbamoyl transferase
Identifier: 16.5.2.3
Parent bin: RNA processing > RNA modification > N6-threonylcarbamoylation
